Hydrogen sulfide biosynthesis in Oxynema acuminatum PCC 6304

Class: Sulfur metabolism. Proteins placed by automatic annotation (unreviewed entries).

Sub-pathway: sulfite from sulfate
Step 1 of 3: sulfate adenylyltransferase (EC 2.7.7.4). Genes: sat (Oscil6304_1674, K9TG56)
  sulfate + ATP + H(+) = adenosine 5'-phosphosulfate + diphosphate [RHEA:18133]
Step 2 of 3: adenylyl-sulfate kinase (EC 2.7.1.25). Genes: cysC (Oscil6304_1339, K9TET4)
  adenosine 5'-phosphosulfate + ATP = 3'-phosphoadenylyl sulfate + ADP + H(+) [RHEA:24152]
Step 3 of 3: phosphoadenylyl-sulfate reductase (thioredoxin) (EC 1.8.4.8). Genes: cysH (Oscil6304_3698, K9TMM3)
  [thioredoxin]-disulfide + sulfite + adenosine 3',5'-bisphosphate + 2 H(+) = [thioredoxin]-dithiol + 3'-phosphoadenylyl sulfate [RHEA:11724]
